NAD(+) biosynthesis in Rhizobium chutanense

Class: Cofactor biosynthesis. Proteins placed by automatic annotation (unreviewed entries).

Sub-pathway: iminoaspartate from L-aspartate (oxidase route)
Step 1 of 1: L-aspartate oxidase (EC 1.4.3.16). Genes: CO666_08910 (A0A2A6JFX1)
  L-aspartate + O2 = iminosuccinate + H2O2 [RHEA:25876]

Sub-pathway: nicotinate D-ribonucleotide from nicotinate
Step 1 of 1: nicotinate phosphoribosyltransferase (EC 6.3.4.21). Genes: pncB (CO666_12290, A0A2A6JDF6)
  5-phospho-alpha-D-ribose 1-diphosphate + nicotinate + ATP + H2O = nicotinate beta-D-ribonucleotide + ADP + phosphate + diphosphate [RHEA:36163]

Sub-pathway: quinolinate from iminoaspartate
Step 1 of 1: quinolinate synthase (EC 2.5.1.72). Genes: nadA (CO666_08905, A0A2A6JF84)
  iminosuccinate + dihydroxyacetone phosphate = quinolinate + phosphate + 2 H2O + H(+) [RHEA:25888]

Sub-pathway: nicotinate D-ribonucleotide from quinolinate
Step 1 of 1: nicotinate-nucleotide diphosphorylase (carboxylating) (EC 2.4.2.19). Genes: CO666_08915 (A0A2A6JEQ4)
  nicotinate beta-D-ribonucleotide + CO2 + diphosphate = quinolinate + 5-phospho-alpha-D-ribose 1-diphosphate + 2 H(+) [RHEA:12733]

Sub-pathway: deamido-NAD(+) from nicotinate D-ribonucleotide
Step 1 of 1: nicotinate-nucleotide adenylyltransferase (EC 2.7.7.18). Genes: nadD (CO666_01850, A0A2A6JKC9)
  nicotinate beta-D-ribonucleotide + ATP + H(+) = deamido-NAD(+) + diphosphate [RHEA:22860]

Sub-pathway: NAD(+) from deamido-NAD(+) (L-Gln route)
Step 1 of 1: NAD(+) synthase (glutamine-hydrolyzing) (EC 6.3.5.1). Genes: nadE (CO666_14940, A0A2A6JB22)
  deamido-NAD(+) + L-glutamine + ATP + H2O = L-glutamate + AMP + diphosphate + NAD(+) + H(+) [RHEA:24384]

Sub-pathway: NAD(+) from deamido-NAD(+) (ammonia route)
Step 1 of 1: NAD(+) synthase (EC 6.3.1.5). Genes: nadE (CO666_07205, A0A2A6JGS1)
  deamido-NAD(+) + NH4(+) + ATP = AMP + diphosphate + NAD(+) + H(+) [RHEA:21188]
